Pathway: Mismatch repair - Clostridium tyrobutyricum
KEGG pathway ctyk03430
Organism: Clostridium tyrobutyricum (Prokaryotes > Bacteria > Clostridia > Clostridium)
Genes are placed on KEGG's reference pathway by orthology. The organism may not use every step.
Class: Genetic Information Processing > Replication and repair

DNA mismatch repair (MMR) is a highly conserved biological pathway that plays a key role in maintaining genomic stability. MMR corrects DNA mismatches generated during DNA replication, thereby preventing mutations from becoming permanent in dividing cells. MMR also suppresses homologous recombination and was recently shown to play a role in DNA damage signaling. Defects in MMR are associated with genome-wide instability, predisposition to certain types of cancer including HNPCC, resistance to certain chemotherapeutic agents, and abnormalities in meiosis and sterility in mammalian systems. The Escherichia coli MMR pathway has been extensively studied and is well characterized. In E. coli, the mismatch-activated MutS-MutL-ATP complex licenses MutH to incise the nearest unmethylated GATC sequence. UvrD and an exonuclease generate a gap. This gap is filled by pol III and DNA ligase. The GATC sites are then methylated by Dam. Several human MMR proteins have been identified based on their homology to E. coli MMR proteins. These include human homologs of MutS and MutL. Although E. coli MutS and MutL proteins are homodimers, human MutS and MutL homologs are heterodimers. The role of hemimethylated dGATC sites as a signal for strand discrimination is not conserved from E. coli to human. Human MMR is presumed to be nick-directed in vivo, and is thought to discriminate daughter and template strands using a strand-specific nick.

Genes:
  mutS (CTK_C15440): DNA mismatch repair protein MutS [K03555]
  mutS2 (CTK_C08580): methyl-directed mismatch repair protein MutS [K07456]
  mutL (CTK_C15450): DNA mismatch repair protein MutL [K03572]
  pcrA (CTK_C26120): ATP-dependent DNA helicase [K03657; EC 5.6.2.4]
  CTK_C17320: superfamily I DNA helicase [K03657; EC 5.6.2.4]
  CTK_C17470: ATP-dependent DNA helicase [K03657; EC 5.6.2.4]
  CTK_C26920: superfamily I DNA/RNA helicase [K03657; EC 5.6.2.4]
  CTK_C11960: DNA helicase-like protein [K03657; EC 5.6.2.4]
  xseA (CTK_C19520): exodeoxyribonuclease 7 large subunit [K03601; EC 3.1.11.6]
  xseB (CTK_C19510): exodeoxyribonuclease 7 small subunit [K03602; EC 3.1.11.6]
  recJ (CTK_C21680): single-stranded-DNA-specific exonuclease RecJ [K07462; EC 3.1.-.-]
  CTK_C20380: putative single-stranded DNA-binding protein [K03111]
  ssb (CTK_C30430): single-stranded DNA-binding protein [K03111]
  dnaE (CTK_C27670): DNA polymerase III, alpha subunit [K02337; EC 2.7.7.7]
  polC (CTK_C17880): DNA polymerase III polC-type [K03763; EC 2.7.7.7]
  dnaN (CTK_C00020): DNA polymerase III subunit beta [K02338; EC 2.7.7.7]
  dnaX (CTK_C00270): DNA polymerase III subunit gamma/tau [K02343; EC 2.7.7.7]
  CTK_C24310: hypothetical protein [K02340; EC 2.7.7.7]
  holB (CTK_C00550): DNA polymerase III, delta' subunit [K02341; EC 2.7.7.7]
  ligA (CTK_C26110): NAD-dependent DNA ligase [K01972; EC 6.5.1.2]
  CTK_C10400: DNA adenine methylase [K06223; EC 2.1.1.72]
  CTK_C11240: DNA methylase-like protein [K06223; EC 2.1.1.72]
